Taste transduction - Macaca thibetana thibetana (Pere David's macaque)
KEGG pathway mthb04742
Organism: Macaca thibetana thibetana (Pere David's macaque) (Eukaryotes > Animals > Mammals > Primates)
Derived from the reference map by orthology, which does not show that the pathway is active here.
Class: Organismal Systems > Sensory system

Interactions and regulation (reference wiring, genes placed by orthology):
Key: -> activation, -| inhibition, => induced expression, =| repressed expression, --- binding, -+- dissociation, ..> indirect effect, -/- lost interaction, ... state change.
Saccharin sodium anhydrous/Acesulfame potassium (NF)/Cyclamate -> the complex of TAS1R3 + TAS1R2
the complex of TAS1R3 + TAS1R2 -> GNAT3/GNB3/GNG13
GNAT3/GNB3/GNG13 -> PLCB3 group (PLCB3, PLCB2, PLCB1, PLCB4); PDE1B/PDE1A/PDE1C
PLCB3 group -> D-myo-Inositol 1,4,5-trisphosphate
D-myo-Inositol 1,4,5-trisphosphate -> ITPR3
Sucrose/D-Fructose/D-Glucose -> the complex of TAS1R3 + TAS1R2
D-Phenylalanine/D-Alanine/D-Serine -> the complex of TAS1R3 + TAS1R2
ADCY4/ADCY6/ADCY8 -> 3',5'-Cyclic AMP
3',5'-Cyclic AMP -> PRKACG/PRKACA/PRKACB
TAS1R2 --- TAS1R3
Calcium cation -> TRPM5
SCN2A/SCN9A/126933197 [SCN3A] -> CALHM1
GMP -> GRM1/GRM4; TAS1R3
TAS1R3 -> GNAT3/GNB3/GNG13
IMP -> GRM1/GRM4; TAS1R3
L-Glutamate -> GRM1/GRM4; TAS1R3
Acetylcholine -> CHRM3
CHRM3 -> CALHM1 (indirect effect)
ATP -> P2RX2; P2RX3; P2RY1; P2RY4
Hydrochloric acid -> the complex of PKD2L1 + PKD1L3
Citrate -> the complex of PKD2L1 + PKD1L3
(S)-Malate -> the complex of PKD2L1 + PKD1L3
PKD1L3 --- PKD2L1
4-Aminobutanoate -> GABBR2/GABBR1; GABRA3 group (GABRA3, GABRA4, GABRA2, GABRA1, GABRA6, GABRA5)
Serotonin -> HTR1F group (HTR1F, HTR1B, HTR1E, HTR1D, HTR1A)
Serotonin -> HTR3B group (HTR3B, HTR3A, HTR3E, 126948417 [HTR3], 126948955 [HTR3]) (binding/association)

Genes:
ENTPD2 (126936977): ectonucleoside triphosphate diphosphohydrolase 2 [K01509; EC 3.6.1.-]
CHRM3 (126942792): muscarinic acetylcholine receptor M3 [K04131]
HTR1F (126947894): 5-hydroxytryptamine receptor 1 [K04153]
HTR1B (126952078): 5-hydroxytryptamine receptor 1 [K04153]
HTR1E (126953754): 5-hydroxytryptamine receptor 1 [K04153]
HTR1D (126955415): 5-hydroxytryptamine receptor 1 [K04153]
HTR1A (126956650): 5-hydroxytryptamine receptor 1 [K04153]
P2RY1 (126947504): P2Y purinoceptor 1 [K04270]
P2RY4 (126946183): P2Y purinoceptor 4 [K04271]
CACNA1A (126942455): voltage-dependent calcium channel P/Q type alpha-1A [K04344]
PRKACG (126937647): cAMP-dependent protein kinase catalytic subunit gamma [K04345; EC 2.7.11.11]
PRKACA (126942437): cAMP-dependent protein kinase catalytic subunit alpha isoform X1 [K04345; EC 2.7.11.11]
PRKACB (126963591): cAMP-dependent protein kinase catalytic subunit beta isoform X1 [K04345; EC 2.7.11.11]
GNG13 (126944893): guanine nucleotide-binding protein G(I)/G(S)/G(O) subunit gamma-13 [K04547]
GRM1 (126952576): metabotropic glutamate receptor 1 isoform X1 [K04603]
GRM4 (126952721): metabotropic glutamate receptor 4 isoform X1 [K04607]
GABBR2 (126938031): gamma-aminobutyric acid type B receptor subunit 2 [K04615]
GABBR1 (126953045): gamma-aminobutyric acid type B receptor subunit 1 [K04615]
TAS1R2 (126954780): taste receptor type 1 member 2 [K04625]
TAS1R3 (126951587): taste receptor type 1 member 3 [K04626]
HTR3B (126935924): 5-hydroxytryptamine receptor 3 [K04819]
HTR3A (126935933): 5-hydroxytryptamine receptor 3 [K04819]
HTR3E (126948414): 5-hydroxytryptamine receptor 3 [K04819]
126948417: 5-hydroxytryptamine receptor 3 [K04819]
126948955: 5-hydroxytryptamine receptor 3 [K04819]
SCNN1A (126930431): amiloride-sensitive sodium channel subunit alpha [K04824]
SCNN1B (126944387): amiloride-sensitive sodium channel subunit beta [K04825]
SCNN1G (126944384): amiloride-sensitive sodium channel subunit gamma [K04827]
ASIC2 (126939579): acid-sensing ion channel 2 [K04828]
SCN2A (126933196): voltage-gated sodium channel type II alpha [K04834]
126933197: voltage-gated sodium channel type III alpha [K04836]
SCN9A (126933045): voltage-gated sodium channel type IX alpha [K04841]
CACNA1C (126930225): voltage-dependent calcium channel L type alpha-1C [K04850]
KCNK5 (126952751): potassium channel subfamily K member 5 [K04916]
HCN4 (126958946): hyperpolarization activated cyclic nucleotide-gated potassium channel 4 [K04957]
ITPR3 (126952707): inositol 1,4,5-trisphosphate receptor type 3 [K04960]
TRPM5 (126935824): transient receptor potential cation channel subfamily M member 5 [K04980]
PKD1L3 (126943781): LOW QUALITY PROTEIN: polycystic kidney disease protein 1-like 3 [K04989]
PKD2L1 (126963065): polycystin 2L1 [K04990]
GABRA3 (126945395): gamma-aminobutyric acid receptor subunit alpha-3 [K05175]
GABRA4 (126955244): gamma-aminobutyric acid receptor subunit alpha-4 [K05175]
GABRA2 (126955248): gamma-aminobutyric acid receptor subunit alpha-2 isoform X1 [K05175]
GABRA1 (126956050): gamma-aminobutyric acid receptor subunit alpha-1 [K05175]
GABRA6 (126957212): gamma-aminobutyric acid receptor subunit alpha-6 [K05175]
GABRA5 (126958063): gamma-aminobutyric acid receptor subunit alpha-5 isoform X1 [K05175]
P2RX2 (126931682): P2X purinoceptor 2 [K05216]
P2RX3 (126936105): P2X purinoceptor 3 [K05217]
PLCB3 (126935554): 1-phosphatidylinositol 4,5-bisphosphate phosphodiesterase beta-3 [K05858; EC 3.1.4.11]
PLCB2 (126959796): 1-phosphatidylinositol 4,5-bisphosphate phosphodiesterase beta-2 isoform X1 [K05858; EC 3.1.4.11]
PLCB1 (126964414): 1-phosphatidylinositol 4,5-bisphosphate phosphodiesterase beta-1 isoform X1 [K05858; EC 3.1.4.11]
PLCB4 (126964415): 1-phosphatidylinositol 4,5-bisphosphate phosphodiesterase beta-4 isoform X1 [K05858; EC 3.1.4.11]
GNB3 (126930448): guanine nucleotide-binding protein G(I)/G(S)/G(T) subunit beta-3 [K07825]
ADCY4 (126958798): adenylate cyclase 4 [K08044; EC 4.6.1.1]
ADCY6 (126930150): adenylate cyclase 6 [K08046; EC 4.6.1.1]
ADCY8 (126961343): adenylate cyclase 8 [K08048; EC 4.6.1.1]
TAS2R14 (126930754): taste receptor type 2 member 14 [K08474]
126930762: LOW QUALITY PROTEIN: taste receptor type 2 member 46-like [K08474]
TAS2R13 (126930772): taste receptor type 2 member 13 [K08474]
TAS2R16 (126949806): taste receptor type 2 member 16 [K08474]
PDE1B (126931111): calcium/calmodulin-dependent 3',5'-cyclic nucleotide phosphodiesterase [K13755; EC 3.1.4.17]
PDE1A (126932070): calcium/calmodulin-dependent 3',5'-cyclic nucleotide phosphodiesterase [K13755; EC 3.1.4.17]
PDE1C (126950875): calcium/calmodulin-dependent 3',5'-cyclic nucleotide phosphodiesterase [K13755; EC 3.1.4.17]
GNAT3 (126951241): guanine nucleotide-binding protein G(t) subunit alpha 3 [K19729]
CALHM1 (126963044): calcium homeostasis modulator protein 1 [K19738]
